Thiamine biosynthesis in Chlamydia pneumoniae CWL029

Genome GCF_000008745.1 (Chlamydiota); 1 of 11 orthologous groups present.

- ThiH, 2-iminoacetate synthase ThiH (COG1060; EC 4.1.99.19): CPN_RS02590 (WP_010883151.1, 369 aa), CPN_RS04695 (WP_010883546.1, 353 aa)
Not found in this genome: ThiC (COG0422), ThiD (COG0351), ThiS (COG2104), ThiE (COG0352), ThiI (COG0301), ThiG (COG2022), ThiL (COG0611), ThiM (COG2145), ThiN (COG1564), ThiR (COG1992)
